Pathway: Valine, leucine and isoleucine degradation - Serratia proteamaculans
KEGG pathway spe00280
Organism: Serratia proteamaculans (Prokaryotes > Bacteria > Enterobacteria > Serratia)
Genes are placed on KEGG's reference pathway by orthology. The organism may not use every step.
Class: Metabolism > Amino acid metabolism

Reactions
* L-Leucine <=> 4-Methyl-2-oxopentanoate. L-Leucine + 2-Oxoglutarate <=> 4-Methyl-2-oxopentanoate + L-Glutamate (R01090, EC 2.6.1.42). Catalysed by branched-chain amino acid aminotransferase: Spro_4758.
* Enzyme N6-(dihydrolipoyl)lysine => Enzyme N6-(lipoyl)lysine. Enzyme N6-(dihydrolipoyl)lysine + NAD+ <=> Enzyme N6-(lipoyl)lysine + NADH + H+ (R07618, EC 1.8.1.4). Catalysed by dihydrolipoyl dehydrogenase: Spro_4009, Spro_4777.
* 2-Methylbut-2-enoyl-CoA => (2S,3S)-3-Hydroxy-2-methylbutanoyl-CoA. (2S,3S)-3-Hydroxy-2-methylbutanoyl-CoA <=> 2-Methylbut-2-enoyl-CoA + H2O (R04204, EC 4.2.1.17). Catalysed by enoyl-CoA hydratase: Spro_3077; 3-hydroxyacyl-CoA dehydrogenase / enoyl-CoA hydratase / 3-hydroxybutyryl-CoA epimerase: Spro_3378; 3-hydroxyacyl-CoA dehydrogenase / enoyl-CoA hydratase / 3-hydroxybutyryl-CoA epimerase / enoyl-CoA isomerase: Spro_0261.
* (2S,3S)-3-Hydroxy-2-methylbutanoyl-CoA <=> 2-Methylacetoacetyl-CoA. (2S,3S)-3-Hydroxy-2-methylbutanoyl-CoA + NAD+ <=> 2-Methylacetoacetyl-CoA + NADH + H+ (R04203, EC 1.1.1.35). Catalysed by 3-hydroxyacyl-CoA dehydrogenase / enoyl-CoA hydratase / 3-hydroxybutyryl-CoA epimerase: Spro_3378; 3-hydroxyacyl-CoA dehydrogenase / enoyl-CoA hydratase / 3-hydroxybutyryl-CoA epimerase / enoyl-CoA isomerase: Spro_0261.
* 2-Methylacetoacetyl-CoA => Propanoyl-CoA + Acetyl-CoA. Propanoyl-CoA + Acetyl-CoA <=> CoA + 2-Methylacetoacetyl-CoA (R00927, EC 2.3.1.16). Catalysed by acetyl-CoA acyltransferase: Spro_0260, Spro_3379, Spro_4857.
* Acetyl-CoA <=> Acetoacetyl-CoA. 2 Acetyl-CoA <=> CoA + Acetoacetyl-CoA (R00238, EC 2.3.1.16, 2.3.1.9). Catalysed by acetyl-CoA C-acetyltransferase: Spro_4857, Spro_0592; acetyl-CoA acyltransferase: Spro_0260, Spro_3379, Spro_4857.
* 2-Methylprop-2-enoyl-CoA => (S)-3-Hydroxyisobutyryl-CoA. 2-Methylprop-2-enoyl-CoA + H2O <=> (S)-3-Hydroxyisobutyryl-CoA (R04224, EC 4.2.1.17). Catalysed by enoyl-CoA hydratase: Spro_3077; 3-hydroxyacyl-CoA dehydrogenase / enoyl-CoA hydratase / 3-hydroxybutyryl-CoA epimerase: Spro_3378; 3-hydroxyacyl-CoA dehydrogenase / enoyl-CoA hydratase / 3-hydroxybutyryl-CoA epimerase / enoyl-CoA isomerase: Spro_0261.
* (S)-Methylmalonate semialdehyde => Methylmalonate. (S)-Methylmalonate semialdehyde + NAD+ + H2O <=> Methylmalonate + NADH + H+ (R03869, EC 1.2.1.3). Catalysed by aldehyde dehydrogenase (NAD+): Spro_3867.
* 3-Methylcrotonyl-CoA <=> 3-Hydroxyisovaleryl-CoA. 3-Hydroxyisovaleryl-CoA <=> 3-Methylcrotonyl-CoA + H2O (R04137, EC 4.2.1.17). Catalysed by enoyl-CoA hydratase: Spro_3077; 3-hydroxyacyl-CoA dehydrogenase / enoyl-CoA hydratase / 3-hydroxybutyryl-CoA epimerase: Spro_3378; 3-hydroxyacyl-CoA dehydrogenase / enoyl-CoA hydratase / 3-hydroxybutyryl-CoA epimerase / enoyl-CoA isomerase: Spro_0261.
* Acetoacetate <=> Acetoacetyl-CoA. Succinyl-CoA + Acetoacetate <=> Succinate + Acetoacetyl-CoA (R00410, EC 2.8.3.5). Catalysed by 3-oxoacid CoA-transferase subunit A: Spro_0590; 3-oxoacid CoA-transferase subunit B: Spro_0591.
* L-Valine <=> 3-Methyl-2-oxobutanoic acid. L-Valine + 2-Oxoglutarate <=> 3-Methyl-2-oxobutanoic acid + L-Glutamate (R01214, EC 2.6.1.42). Catalysed by branched-chain amino acid aminotransferase: Spro_4758.
* 2-Methyl-3-oxopropanoate => Propanoyl-CoA. 2-Methyl-3-oxopropanoate + CoA + NAD+ <=> Propanoyl-CoA + CO2 + NADH + H+ (R00922, EC 1.2.1.27). Catalysed by malonate-semialdehyde dehydrogenase (acetylating) / methylmalonate-semialdehyde dehydrogenase: Spro_0606, Spro_4663.
* L-Isoleucine <=> (S)-3-Methyl-2-oxopentanoic acid. L-Isoleucine + 2-Oxoglutarate <=> (S)-3-Methyl-2-oxopentanoic acid + L-Glutamate (R02199, EC 2.6.1.42). Catalysed by branched-chain amino acid aminotransferase: Spro_4758.
* L-3-Aminoisobutanoate <=> (S)-Methylmalonate semialdehyde. L-Alanine + (S)-Methylmalonate semialdehyde <=> Pyruvate + L-3-Aminoisobutanoate (R04187, EC 2.6.1.18). Catalysed by beta-alanine--pyruvate transaminase: Spro_0607.
